L-arginine biosynthesis in Glutamicibacter uratoxydans

Class: Amino-acid biosynthesis. Proteins placed by automatic annotation (unreviewed entries).

Sub-pathway: N(2)-acetyl-L-ornithine from L-glutamate
Step 1 of 4: amino-acid N-acetyltransferase (EC 2.3.1.1); glutamate N-acetyltransferase (EC 2.3.1.35). Genes: argJ (AUR04nite_21940, A0A4Y4DMX6)
  L-glutamate + acetyl-CoA = N-acetyl-L-glutamate + CoA + H(+) [RHEA:24292]
  N(2)-acetyl-L-ornithine + L-glutamate = N-acetyl-L-glutamate + L-ornithine [RHEA:15349]
Step 2 of 4: acetylglutamate kinase (EC 2.7.2.8). Genes: argB (AUR04nite_21950, A0A4Y4DPX2)
  N-acetyl-L-glutamate + ATP = N-acetyl-L-glutamyl 5-phosphate + ADP [RHEA:14629]
Step 4 of 4: acetylornithine transaminase (EC 2.6.1.11). Genes: argD (AUR04nite_21960, A0A4Y4DRX3)
  N(2)-acetyl-L-ornithine + 2-oxoglutarate = N-acetyl-L-glutamate 5-semialdehyde + L-glutamate [RHEA:18049]

Sub-pathway: carbamoyl phosphate from bicarbonate
Step 1 of 1: carbamoyl-phosphate synthase (glutamine-hydrolyzing) (EC 6.3.5.5). Genes: carA (AUR04nite_02040, A0A4Y4DHH4)
  hydrogencarbonate + L-glutamine + 2 ATP + H2O = carbamoyl phosphate + L-glutamate + 2 ADP + phosphate + 2 H(+) [RHEA:18633]
  L-glutamine + H2O = L-glutamate + NH4(+) [RHEA:15889]
Step 1 of 1: carbamoyl-phosphate synthase (glutamine-hydrolyzing) (EC 6.3.5.5); carbamoyl-phosphate synthase (ammonia) (EC 6.3.4.16). Genes: carB (AUR04nite_02050, A0A4Y4DJE0)
  hydrogencarbonate + L-glutamine + 2 ATP + H2O = carbamoyl phosphate + L-glutamate + 2 ADP + phosphate + 2 H(+) [RHEA:18633]
  hydrogencarbonate + NH4(+) + 2 ATP = carbamoyl phosphate + 2 ADP + phosphate + 2 H(+) [RHEA:18029]

Sub-pathway: L-arginine from L-ornithine and carbamoyl phosphate
Step 2 of 3: argininosuccinate synthase (EC 6.3.4.5). Genes: argG (AUR04nite_30380, A0A4Y4DRE0)
  L-citrulline + L-aspartate + ATP = 2-(N(omega)-L-arginino)succinate + AMP + diphosphate + H(+) [RHEA:10932]
Step 3 of 3: argininosuccinate lyase (EC 4.3.2.1). Genes: argH (AUR04nite_22010, A0A4Y4DMW0)
  2-(N(omega)-L-arginino)succinate = fumarate + L-arginine [RHEA:24020]

Not placed at a step:
Other members. Genes: argR (AUR04nite_21980, A0A4Y4DP17)
